Purine nucleoside salvage in Mycobacterium heidelbergense

Class: Purine metabolism. Proteins placed by automatic annotation (unreviewed entries).

Member: purine-nucleoside phosphorylase (EC 2.4.2.1). Genes: BST25_06830 (A0A1X0DS50)
  a purine 2'-deoxy-D-ribonucleoside + phosphate = a purine nucleobase + 2-deoxy-alpha-D-ribose 1-phosphate [RHEA:36431]
